EMBL GEMs Nocardia nova SH22a: Methylglyoxal Metabolism
Organism: Nocardia nova SH22a
6 reactions and 9 genes.
The model file names no subsystems; reactions are grouped by the subsystem or pathway that their identifiers have in BiGG, VMH, KEGG or MetaCyc, so a group may be only a fragment of its pathway.

reaction | equation | compartment | EC | gene rule | PMID
LCARR: Lacaldehyde reductase (R-propane-1,2-diol forming) | H+ + D-Lactaldehyde + NADH ⇌ (R)-Propane-1,2-diol + NAD+ | cytosol | 1.1.1.77 | WP_025348991.1 | -
MGSA: Methylglyoxal synthase | Dihydroxyacetone phosphate → Methylglyoxal + Phosphate | cytosol | 4.2.3.3 | WP_025352069.1 (can also be spontaneous) | -
ALR2: Aldose reductase (methylglyoxal) | H+ + Methylglyoxal + NADPH → Acetol + NADP+ | cytosol | 1.1.1.- | WP_025349303.1 or WP_081769103.1 | -
LALDO3: L-Lactaldehyde:NADP+ 1-oxidoreductase | H+ + Methylglyoxal + NADPH → L-Lactaldehyde + NADP+ | cytosol | 1.2.1.49 | WP_051494743.1 | -
LGTHL: Lactoylglutathione lyase | Reduced glutathione + Methylglyoxal → (R)-S-Lactoylglutathione | cytosol | 4.4.1.5 | WP_025349701.1 or WP_051494770.1 or WP_081769234.1 | -
GLYOX: Hydroxyacylglutathione hydrolase | H2O + (R)-S-Lactoylglutathione → Reduced glutathione + H+ + D-Lactate | cytosol | 3.1.2.6 | WP_025348564.1 | -